L-homocysteine biosynthesis in Chiayiivirga flava

Class: Amino-acid biosynthesis. Proteins placed by automatic annotation (unreviewed entries).

Sub-pathway: L-homocysteine from S-adenosyl-L-homocysteine
Step 1 of 1: adenosylhomocysteinase (EC 3.13.2.1). Genes: ahcY (HNQ52_002508, A0A7W8G1K4)
  S-adenosyl-L-homocysteine + H2O = L-homocysteine + adenosine [RHEA:21708]
